# External stimuli response > light > UV-A/blue light > zeitlupe-mediated photoperception > substrate adaptor of SCF E3 ubiquitin ligase complex (ADO)

Organism: Avicennia marina
Source: MapMan bin assignment (PLAZA 5.0)

Genes assigned to this bin (6):
MSTRG.26214, MSTRG.2123, MSTRG.19718, MSTRG.10744, MSTRG.6238, MSTRG.24280

Identifier: 26.1.2.3.1
Parent bin: External stimuli response > light > UV-A/blue light > zeitlupe-mediated photoperception
